FMN biosynthesis in Paracoccus salipaludis

Class: Cofactor biosynthesis. Proteins placed by automatic annotation (unreviewed entries).

Sub-pathway: FMN from riboflavin (ATP route)
Step 1 of 1: riboflavin kinase (EC 2.7.1.26); FAD synthase (EC 2.7.7.2). Genes: ribF (CK240_14150, A0A2A2GFV1)
  riboflavin + ATP = FMN + ADP + H(+) [RHEA:14357]
  FMN + ATP + H(+) = FAD + diphosphate [RHEA:17237]
